Lipid metabolism > fatty acid biosynthesis > plastidial fatty acid synthase (ptFAS) system > enoyl-ACP reductase (ER)
Dioscorea dumetorum, MapMan bin assignment (PLAZA 5.0)

Identifier: 5.1.4.5
Parent bin: Lipid metabolism > fatty acid biosynthesis > plastidial fatty acid synthase (ptFAS) system

Genes assigned to this bin (3):
- DDU047G0004
- DDU014G0012
- DDU565G0160
